Lipoprotein biosynthesis (signal peptide cleavage) in Bifidobacterium jacchi

Class: Protein modification. Proteins placed by automatic annotation (unreviewed entries).

Other members. Genes: lspA (EHS19_00335, A0A5N5RN14)
